Lipopolysaccharide biosynthesis in Hymenobacter fodinae

Class: Bacterial outer membrane biogenesis. Proteins placed by automatic annotation (unreviewed entries).

Member: 3-deoxy-8-phosphooctulonate synthase (EC 2.5.1.55). Genes: kdsA (EU556_06480, A0A4Z0PDW2)
  D-arabinose 5-phosphate + phosphoenolpyruvate + H2O = 3-deoxy-alpha-D-manno-2-octulosonate-8-phosphate + phosphate [RHEA:14053]
